A KEGG organism pathway
Organism: Seohaeicola saemankumensis ac14
Genes are placed on KEGG's reference pathway by orthology. The organism may not use every step.
Only part of this genome's gene assignments is listed here.

[Reactions]
(R)-2-Methylmalate <=> 2-Methylmaleate. (R)-2-Methylmalate <=> 2-Methylmaleate + H2O (R03896, EC 4.2.1.35). Catalysed by 3-isopropylmalate/(R)-2-methylmalate dehydratase small subunit: leuD (ABWH93_10265).
2-Methylmaleate <=> D-erythro-3-Methylmalate. 2-Methylmaleate + H2O <=> D-erythro-3-Methylmalate (R03898, EC 4.2.1.35). Catalysed by 3-isopropylmalate/(R)-2-methylmalate dehydratase small subunit: leuD.
Pyruvate => (S)-2-Acetolactate. (S)-2-Acetolactate + CO2 <=> 2 Pyruvate (R00226, EC 2.2.1.6). Catalysed by acetolactate synthase I/III small subunit: ilvN (ABWH93_02255).
Itaconate <=> Itaconyl-CoA. ATP + Itaconate + CoA <=> ADP + Orthophosphate + Itaconyl-CoA (R02404, EC 6.2.1.5). Catalysed by succinyl-CoA synthetase alpha subunit: sucD (ABWH93_08000); succinyl-CoA synthetase beta subunit: sucC (ABWH93_07995).

Name of this pathway: C5-Branched dibasic acid metabolism - Seohaeicola saemankumensis ac14
KEGG pathway ssak00660
Class: Metabolism > Carbohydrate metabolism
